Heparan sulfate biosynthesis in Macrostomum lignano

Class: Glycan metabolism. Proteins placed by automatic annotation (unreviewed entries).

Member: protein xylosyltransferase (EC 2.4.2.26). Genes: A0A1I8FM00, A0A1I8GUM2, A0A1I8GVQ4, A0A1I8HP49, BOX15_Mlig022546g6 (A0A267E313), BOX15_Mlig022546g3 (A0A267EM15), BOX15_Mlig022546g1 (A0A267EQH9), BOX15_Mlig011848g2 (A0A267FKH0)
  L-seryl-[protein] + UDP-alpha-D-xylose = 3-O-(beta-D-xylosyl)-L-seryl-[protein] + UDP + H(+) [RHEA:50192]
Other members. Genes: A0A1I8H4A8, BOX15_Mlig029830g1 (A0A267DB75), BOX15_Mlig029830g3 (A0A267H1L9)
